Organism: Nocardioides scoriae. Proteins placed by automatic annotation (unreviewed entries).

Sub-pathway: L-histidine from 5-phospho-alpha-D-ribose 1-diphosphate
Step 1 of 9: ATP phosphoribosyltransferase (EC 2.4.2.17). Genes: hisG (SAMN04488570_1198, A0A1H1PPJ0)
  1-(5-phospho-beta-D-ribosyl)-ATP + diphosphate = 5-phospho-alpha-D-ribose 1-diphosphate + ATP [RHEA:18473]
Step 2 of 9: phosphoribosyl-ATP diphosphatase (EC 3.6.1.31). Genes: hisE (SAMN04488570_1199, A0A1H1PPQ6)
  1-(5-phospho-beta-D-ribosyl)-ATP + H2O = 1-(5-phospho-beta-D-ribosyl)-5'-AMP + diphosphate + H(+) [RHEA:22828]
Step 3 of 9: phosphoribosyl-AMP cyclohydrolase (EC 3.5.4.19); phosphoribosyl-ATP diphosphatase (EC 3.6.1.31). Genes: hisI (SAMN04488570_1442, A0A1H1QKS0)
  1-(5-phospho-beta-D-ribosyl)-5'-AMP + H2O = 1-(5-phospho-beta-D-ribosyl)-5-[(5-phospho-beta-D-ribosylamino)methylideneamino]imidazole-4-carboxamide [RHEA:20049]
  1-(5-phospho-beta-D-ribosyl)-ATP + H2O = 1-(5-phospho-beta-D-ribosyl)-5'-AMP + diphosphate + H(+) [RHEA:22828]
Step 4 of 9: 1-(5-phosphoribosyl)-5-[(5-phosphoribosylamino)methylideneamino]imidazole-4-carboxamide isomerase (EC 5.3.1.16). Genes: hisA (SAMN04488570_1472, A0A1H1QPZ7)
  1-(5-phospho-beta-D-ribosyl)-5-[(5-phospho-beta-D-ribosylamino)methylideneamino]imidazole-4-carboxamide = 5-[(5-phospho-1-deoxy-D-ribulos-1-ylimino)methylamino]-1-(5-phospho-beta-D-ribosyl)imidazole-4-carboxamide [RHEA:15469]
Step 5 of 9: imidazole glycerol-phosphate synthase (EC 4.3.2.10). Genes: hisF (SAMN04488570_1471, A0A1H1QPS1)
  5-[(5-phospho-1-deoxy-D-ribulos-1-ylimino)methylamino]-1-(5-phospho-beta-D-ribosyl)imidazole-4-carboxamide + L-glutamine = D-erythro-1-(imidazol-4-yl)glycerol 3-phosphate + 5-amino-1-(5-phospho-beta-D-ribosyl)imidazole-4-carboxamide + L-glutamate + H(+) [RHEA:24793]
Step 5 of 9: imidazole glycerol-phosphate synthase (EC 4.3.2.10); glutaminase (EC 3.5.1.2). Genes: SAMN04488570_1473 (A0A1H1QQ44)
  5-[(5-phospho-1-deoxy-D-ribulos-1-ylimino)methylamino]-1-(5-phospho-beta-D-ribosyl)imidazole-4-carboxamide + L-glutamine = D-erythro-1-(imidazol-4-yl)glycerol 3-phosphate + 5-amino-1-(5-phospho-beta-D-ribosyl)imidazole-4-carboxamide + L-glutamate + H(+) [RHEA:24793]
  L-glutamine + H2O = L-glutamate + NH4(+) [RHEA:15889]
Step 6 of 9: imidazoleglycerol-phosphate dehydratase (EC 4.2.1.19). Genes: hisB (SAMN04488570_1474, A0A1H1QQ87)
  D-erythro-1-(imidazol-4-yl)glycerol 3-phosphate = 3-(imidazol-4-yl)-2-oxopropyl phosphate + H2O [RHEA:11040]
Step 7 of 9: histidinol-phosphate transaminase (EC 2.6.1.9). Genes: hisC (SAMN04488570_1475, A0A1H1QQJ4)
  L-histidinol phosphate + 2-oxoglutarate = 3-(imidazol-4-yl)-2-oxopropyl phosphate + L-glutamate [RHEA:23744]
Step 8 of 9: histidinol-phosphatase (EC 3.1.3.15). Genes: SAMN04488570_3600 (A0A1H1XU36)
  L-histidinol phosphate + H2O = L-histidinol + phosphate [RHEA:14465]
Step 9 of 9: histidinol dehydrogenase (EC 1.1.1.23). Genes: hisD (SAMN04488570_1476, A0A1H1QQF1)
  L-histidinol + 2 NAD(+) + H2O = L-histidine + 2 NADH + 3 H(+) [RHEA:20641]

Pathway: L-histidine biosynthesis (amino-acid biosynthesis) in Nocardioides scoriae.
